MapMan bin: Multi-process regulation > circadian clock system > morning element regulation > repression factor (TZP)
Species: Oryza sativa Kitaake
Database: MapMan bin assignment (PLAZA 5.0)
Identifier: 27.1.5.4
Parent bin: Multi-process regulation > circadian clock system > morning element regulation

Genes assigned to this bin (1):
- OsKitaake01g344200
